Organism: Canis lupus familiaris

Receptors in cell-cell communication lists:
ADGRL1: listed by ConnectomeDB2025; inferred from the human pair; PMID 22405201
ADGRL2: listed by ConnectomeDB2025; inferred from the human pair; PMID 34581723
ADGRL3: listed by ConnectomeDB2025; inferred from the human pair; PMID 22405201, 30477585
[this ligand]: listed by ConnectomeDB2025; inferred from the human pair; PMID 16440004
ITGB4: listed by ConnectomeDB2025; inferred from the human pair; PMID 38587072
UNC5A: listed by ConnectomeDB2025; inferred from the human pair; PMID 26633812
UNC5B: listed by ConnectomeDB2025; inferred from the human pair; PMID 21673655, 26633812, 28576770
UNC5C: listed by ConnectomeDB2025; inferred from the human pair; PMID 26633812
UNC5D: listed by ConnectomeDB2025; inferred from the human pair; PMID 21673655, 26633812

Ligand: FLRT2